Cell cycle organisation > mitosis and meiosis > meiotic recombination > meiotic initiation > transcription factor (MMD1/DUET)
Lupinus albus, MapMan bin assignment (PLAZA 5.0)

Identifier: 13.3.5.1.3
Parent bin: Cell cycle organisation > mitosis and meiosis > meiotic recombination > meiotic initiation

Genes assigned to this bin (2):
- Lalb_Chr10g0104241
- Lalb_Chr17g0346001
